L-isoleucine biosynthesis in Halodesulfurarchaeum formicicum

Class: Amino-acid biosynthesis. Proteins placed by automatic annotation (unreviewed entries).

Sub-pathway: L-isoleucine from 2-oxobutanoate
Step 1 of 4: acetolactate synthase (EC 2.2.1.6). Genes: ilvH (HSR6_0369, A0A1D8S2J5), ilvH2 (HSR6_0370, A0A1J1A9N5)
  2 pyruvate + H(+) = (2S)-2-acetolactate + CO2 [RHEA:25249]
Step 2 of 4: ketol-acid reductoisomerase (NADP(+)) (EC 1.1.1.86); ketol-acid reductoisomerase [NAD(P)(+)] (EC 1.1.1.383); ketol-acid reductoisomerase (NAD(+)) (EC 1.1.1.382). Genes: ilvC (HSR6_0368, A0A1J1A9P0)
  (2R)-2,3-dihydroxy-3-methylbutanoate + NADP(+) = (2S)-2-acetolactate + NADPH + H(+) [RHEA:22068]
  (2R,3R)-2,3-dihydroxy-3-methylpentanoate + NADP(+) = (S)-2-ethyl-2-hydroxy-3-oxobutanoate + NADPH + H(+) [RHEA:13493]
  (2R)-2,3-dihydroxy-3-methylbutanoate + NAD(+) = (2S)-2-acetolactate + NADH + H(+) [RHEA:30627]
Step 3 of 4: dihydroxy-acid dehydratase (EC 4.2.1.9). Genes: ilvD (HSR6_1144, A0A1D8S4K7)
  (2R)-2,3-dihydroxy-3-methylbutanoate = 3-methyl-2-oxobutanoate + H2O [RHEA:24809]
  (2R,3R)-2,3-dihydroxy-3-methylpentanoate = (S)-3-methyl-2-oxopentanoate + H2O [RHEA:27694]
Step 3 of 4: dihydroxy-acid dehydratase (EC 4.2.1.9). Genes: ilvD2 (HSR6_1288, A0A1D8S4W5)
  (2R,3R)-2,3-dihydroxy-3-methylpentanoate = (S)-3-methyl-2-oxopentanoate + H2O [RHEA:27694]
  (2R)-2,3-dihydroxy-3-methylbutanoate = 3-methyl-2-oxobutanoate + H2O [RHEA:24809]
Step 4 of 4: branched-chain-amino-acid transaminase (EC 2.6.1.42). Genes: ilvE (HSR6_0263, A0A1D8S286)
  L-isoleucine + 2-oxoglutarate = (S)-3-methyl-2-oxopentanoate + L-glutamate [RHEA:24801]
  L-leucine + 2-oxoglutarate = 4-methyl-2-oxopentanoate + L-glutamate [RHEA:18321]
  L-valine + 2-oxoglutarate = 3-methyl-2-oxobutanoate + L-glutamate [RHEA:24813]
